# Coenzyme metabolism > S-adenosyl methionine (SAM) cycle > S-adenosyl methionine synthetase

Organism: Brassica oleracea
Source: MapMan bin assignment (PLAZA 5.0)

Genes assigned to this bin (7):
- BolC1t04659H
- BolC3t16119H
- BolC3t17161H
- BolC4t21726H
- BolC4t22758H
- BolC4t28044H
- BolC9t53071H

Identifier: 7.3.1
Parent bin: Coenzyme metabolism > S-adenosyl methionine (SAM) cycle
